Organism: Yoonia sediminilitoris. Proteins placed by automatic annotation (unreviewed entries).

Sub-pathway: N(2)-acetyl-L-ornithine from L-glutamate
Step 1 of 4: amino-acid N-acetyltransferase (EC 2.3.1.1); glutamate N-acetyltransferase (EC 2.3.1.35). Genes: argJ (C8N45_102138, A0A2T6KLM7)
  L-glutamate + acetyl-CoA = N-acetyl-L-glutamate + CoA + H(+) [RHEA:24292]
  N(2)-acetyl-L-ornithine + L-glutamate = N-acetyl-L-glutamate + L-ornithine [RHEA:15349]
Step 2 of 4: acetylglutamate kinase (EC 2.7.2.8). Genes: argB (C8N45_10655, A0A2T6KFU3)
  N-acetyl-L-glutamate + ATP = N-acetyl-L-glutamyl 5-phosphate + ADP [RHEA:14629]
Step 3 of 4: N-acetyl-gamma-glutamyl-phosphate reductase (EC 1.2.1.38). Genes: argC (C8N45_101876, A0A2T6KRT8)
  N-acetyl-L-glutamate 5-semialdehyde + phosphate + NADP(+) = N-acetyl-L-glutamyl 5-phosphate + NADPH + H(+) [RHEA:21588]
Step 4 of 4: acetylornithine transaminase (EC 2.6.1.11). Genes: argD (C8N45_11769, A0A2T6K7R2)
  N(2)-acetyl-L-ornithine + 2-oxoglutarate = N-acetyl-L-glutamate 5-semialdehyde + L-glutamate [RHEA:18049]

Sub-pathway: carbamoyl phosphate from bicarbonate
Step 1 of 1: carbamoyl-phosphate synthase (glutamine-hydrolyzing) (EC 6.3.5.5). Genes: carA (C8N45_1074, A0A2T6KEI7)
  hydrogencarbonate + L-glutamine + 2 ATP + H2O = carbamoyl phosphate + L-glutamate + 2 ADP + phosphate + 2 H(+) [RHEA:18633]
  L-glutamine + H2O = L-glutamate + NH4(+) [RHEA:15889]
Step 1 of 1: carbamoyl-phosphate synthase (glutamine-hydrolyzing) (EC 6.3.5.5); carbamoyl-phosphate synthase (ammonia) (EC 6.3.4.16). Genes: carB (C8N45_111135, A0A2T6KBD3)
  hydrogencarbonate + L-glutamine + 2 ATP + H2O = carbamoyl phosphate + L-glutamate + 2 ADP + phosphate + 2 H(+) [RHEA:18633]
  hydrogencarbonate + NH4(+) + 2 ATP = carbamoyl phosphate + 2 ADP + phosphate + 2 H(+) [RHEA:18029]

Sub-pathway: L-arginine from L-ornithine and carbamoyl phosphate
Step 2 of 3: argininosuccinate synthase (EC 6.3.4.5). Genes: argG (C8N45_102171, A0A2T6KLU5)
  L-citrulline + L-aspartate + ATP = 2-(N(omega)-L-arginino)succinate + AMP + diphosphate + H(+) [RHEA:10932]
Step 3 of 3: argininosuccinate lyase (EC 4.3.2.1). Genes: argH (C8N45_10463, A0A2T6KI95)
  2-(N(omega)-L-arginino)succinate = fumarate + L-arginine [RHEA:24020]

Pathway: L-arginine biosynthesis (amino-acid biosynthesis) in Yoonia sediminilitoris.
